Organism: Echinicola vietnamensis DSM 17526. Proteins placed by automatic annotation (unreviewed entries).

Sub-pathway: (S)-tetrahydrodipicolinate from L-aspartate
Step 1 of 4: aspartate kinase (EC 2.7.2.4). Genes: Echvi_1218 (L0FUB6), Echvi_1827 (L0FZC0)
  L-aspartate + ATP = 4-phospho-L-aspartate + ADP [RHEA:23776]
Step 1 of 4: aspartate kinase (EC 2.7.2.4); homoserine dehydrogenase (EC 1.1.1.3). Genes: Echvi_2000 (L0FYX9)
  L-aspartate + ATP = 4-phospho-L-aspartate + ADP [RHEA:23776]
  L-homoserine + NADP(+) = L-aspartate 4-semialdehyde + NADPH + H(+) [RHEA:15761]
  L-homoserine + NAD(+) = L-aspartate 4-semialdehyde + NADH + H(+) [RHEA:15757]
Step 2 of 4: aspartate-semialdehyde dehydrogenase (EC 1.2.1.11). Genes: asd (Echvi_0713, L0FWF6)
  L-aspartate 4-semialdehyde + phosphate + NADP(+) = 4-phospho-L-aspartate + NADPH + H(+) [RHEA:24284]
Step 3 of 4: 4-hydroxy-tetrahydrodipicolinate synthase (EC 4.3.3.7). Genes: dapA (Echvi_3959, L0G1T5)
  L-aspartate 4-semialdehyde + pyruvate = (2S,4S)-4-hydroxy-2,3,4,5-tetrahydrodipicolinate + H2O + H(+) [RHEA:34171]

Sub-pathway: DL-2,6-diaminopimelate from LL-2,6-diaminopimelate
Step 1 of 1: diaminopimelate epimerase (EC 5.1.1.7). Genes: dapF (Echvi_1430, L0FY66)
  (2S,6S)-2,6-diaminopimelate = meso-2,6-diaminopimelate [RHEA:15393]

Sub-pathway: L-lysine from DL-2,6-diaminopimelate
Step 1 of 1: diaminopimelate decarboxylase (EC 4.1.1.20). Genes: lysA (Echvi_1295, L0FXV1)
  meso-2,6-diaminopimelate + H(+) = L-lysine + CO2 [RHEA:15101]

Pathway: L-lysine biosynthesis via DAP pathway (amino-acid biosynthesis) in Echinicola vietnamensis DSM 17526.
